Protein lipoylation via endogenous pathway in Microbacterium sorbitolivorans

Class: Protein modification. Proteins placed by automatic annotation (unreviewed entries).

Sub-pathway: protein N(6)-(lipoyl)lysine from octanoyl-[acyl-carrier-protein]
Step 1 of 2: lipoyl(octanoyl) transferase (EC 2.3.1.181). Genes: lipB (DTO57_04360, A0A367Y7M3)
  octanoyl-[ACP] + L-lysyl-[protein] = N(6)-octanoyl-L-lysyl-[protein] + holo-[ACP] + H(+) [RHEA:17665]
Step 2 of 2: lipoyl synthase (EC 2.8.1.8). Genes: lipA (DTO57_04365, A0A367Y7M5)
  [[Fe-S] cluster scaffold protein carrying a second [4Fe-4S](2+) cluster] + N(6)-octanoyl-L-lysyl-[protein] + 2 oxidized [2Fe-2S]-[ferredoxin] + 2 S-adenosyl-L-methionine + 4 H(+) = [[Fe-S] cluster scaffold protein] + N(6)-[(R)-dihydrolipoyl]-L-lysyl-[protein] + 4 Fe(3+) + 2 hydrogen sulfide + 2 5'-deoxyadenosine + 2 L-methionine + 2 reduced [2Fe-2S]-[ferredoxin] [RHEA:16585]
